Lipoprotein biosynthesis (signal peptide cleavage) in Tsukamurella spumae

Class: Protein modification. Proteins placed by automatic annotation (unreviewed entries).

Other members. Genes: lspA (HF999_12265, A0A846X206)
